Carotenoid biosynthesis - Pigmentibacter sp. JX0631
KEGG pathway pij00906
Organism: Pigmentibacter sp. JX0631 (Prokaryotes > Bacteria > Bdellovibrionota > Pigmentibacter)
Derived from the reference map by orthology, which does not show that the pathway is active here.
Class: Metabolism > Metabolism of terpenoids and polyketides

[Reactions]
15-cis-Phytoene => all-trans-Phytofluene. 15-cis-Phytoene + Acceptor <=> all-trans-Phytofluene + Reduced acceptor (R09692, EC 1.3.99.28, 1.3.99.29, 1.3.99.31). Catalysed by phytoene desaturase: crtI (QEJ31_08565).
all-trans-Phytofluene => all-trans-zeta-Carotene. all-trans-Phytofluene + Acceptor <=> all-trans-zeta-Carotene + Reduced acceptor (R04787, EC 1.3.99.28, 1.3.99.29, 1.3.99.31). Catalysed by phytoene desaturase: crtI.
all-trans-zeta-Carotene => all-trans-Neurosporene. all-trans-zeta-Carotene + Reduced acceptor + Oxygen <=> all-trans-Neurosporene + 2 H2O + Acceptor (R04798, EC 1.3.99.26, 1.3.99.28, 1.3.99.31). Catalysed by phytoene desaturase: crtI.
all-trans-Neurosporene => Lycopene. all-trans-Neurosporene + Reduced acceptor + Oxygen <=> Lycopene + Acceptor + 2 H2O (R04800, EC 1.3.99.26, 1.3.99.31). Catalysed by phytoene desaturase: crtI.
4,4'-Diaponeurosporen-4-al => 4,4'-Diaponeurosporenic acid. 4,4'-Diaponeurosporen-4-al + Reduced acceptor + Oxygen <=> 4,4'-Diaponeurosporenic acid + Acceptor + H2O (R09728, EC 1.2.99.-). Catalysed by diapolycopene oxygenase: QEJ31_08545.
4,4'-Diaponeurosporene => 4,4'-Diaponeurosporenic acid. 4,4'-Diaponeurosporene + 3 Reduced acceptor + 3 Oxygen <=> 4,4'-Diaponeurosporenic acid + 3 Acceptor + 4 H2O (R07654). Catalysed by diapolycopene oxygenase: QEJ31_08545.
4,4'-Diapolycopene => 4,4'-Diapolycopenedial. 4,4'-Diapolycopene + 4 Reduced acceptor + 4 Oxygen <=> 4,4'-Diapolycopenedial + 4 Acceptor + 6 H2O (R09671, EC 1.14.99.44). Catalysed by diapolycopene oxygenase: QEJ31_08545.
